UMP biosynthesis via de novo pathway in Fusarium pseudoanthophilum

Class: Pyrimidine metabolism. Proteins placed by automatic annotation (unreviewed entries).

Sub-pathway: (S)-dihydroorotate from bicarbonate
Step 2 of 3: aspartate carbamoyltransferase (EC 2.1.3.2); carbamoyl-phosphate synthase (glutamine-hydrolyzing) (EC 6.3.5.5); carbamoyl-phosphate synthase (ammonia) (EC 6.3.4.16); glutaminase (EC 3.5.1.2). Genes: FPANT_2663 (A0A8H5PPB3)
  carbamoyl phosphate + L-aspartate = N-carbamoyl-L-aspartate + phosphate + H(+) [RHEA:20013]
  hydrogencarbonate + L-glutamine + 2 ATP + H2O = carbamoyl phosphate + L-glutamate + 2 ADP + phosphate + 2 H(+) [RHEA:18633]
  hydrogencarbonate + NH4(+) + 2 ATP = carbamoyl phosphate + 2 ADP + phosphate + 2 H(+) [RHEA:18029]
  L-glutamine + H2O = L-glutamate + NH4(+) [RHEA:15889]

Sub-pathway: UMP from orotate
Step 1 of 2: orotate phosphoribosyltransferase (EC 2.4.2.10). Genes: FPANT_4704 (A0A8H5PED9)
  orotidine 5'-phosphate + diphosphate = orotate + 5-phospho-alpha-D-ribose 1-diphosphate [RHEA:10380]

Not placed at a step:
Member: dihydroorotate oxidase (fumarate) (EC 1.3.98.1). Genes: FPANT_9788 (A0A8H5NW00)
  (S)-dihydroorotate + fumarate = orotate + succinate [RHEA:30059]
Other members. Genes: FPANT_6172 (A0A8H5LBK8), FPANT_768 (A0A8H5Q2Z4)
